Organism: Brassica napus
Source: MapMan bin assignment (PLAZA 5.0)

Glutamine:fructose-6-phosphate amidotransferase (4):
A07p08260, A03p43420, C07p12800, C03p53370

Glucosamine 6-phosphate (4):
A02p03210, A10p23260, C02p07960, C09p61330

Mutase (4):
A03p08630, A10p21440, C03p10070, C09p58920

Pyrophosphorylase (5):
A05p10690, A08p10790, A09p35130, C04p13780, C05p30260

MapMan bin: Carbohydrate metabolism > nucleotide sugar biosynthesis > UDP-N-acetylglucosamine biosynthesis > de novo biosynthesis
Identifier: 3.13.9.1
Parent bin: Carbohydrate metabolism > nucleotide sugar biosynthesis > UDP-N-acetylglucosamine biosynthesis
Child terms with annotated genes: Carbohydrate metabolism > nucleotide sugar biosynthesis > UDP-N-acetylglucosamine biosynthesis > de novo biosynthesis > glutamine:fructose-6-phosphate amidotransferase (4); Carbohydrate metabolism > nucleotide sugar biosynthesis > UDP-N-acetylglucosamine biosynthesis > de novo biosynthesis > glucosamine 6-phosphate N-acetyltransferase (4); Carbohydrate metabolism > nucleotide sugar biosynthesis > UDP-N-acetylglucosamine biosynthesis > de novo biosynthesis > N-acetylglucosamine-phosphate mutase (4); Carbohydrate metabolism > nucleotide sugar biosynthesis > UDP-N-acetylglucosamine biosynthesis > de novo biosynthesis > UDP-N-acetylglucosamine pyrophosphorylase (5)
